Glycolysis in Streptococcus suis

Class: Carbohydrate degradation. Proteins placed by automatic annotation (unreviewed entries).

Sub-pathway: pyruvate from D-glyceraldehyde 3-phosphate
Step 4 of 5: phosphopyruvate hydratase (EC 4.2.1.11). Genes: eno (C6GGT7), eno (SSUST3_1361, K7N5M7)
  (2R)-2-phosphoglycerate = phosphoenolpyruvate + H2O [RHEA:10164]
